Pathway: alpha-Linolenic acid metabolism - Streptomyces hygroscopicus subsp. jinggangensis TL01
KEGG pathway sho00592
Organism: Streptomyces hygroscopicus subsp. jinggangensis TL01 (Prokaryotes > Bacteria > Actinomycetota > Streptomyces)
Derived from the reference map by orthology, which does not show that the pathway is active here.
Class: Metabolism > Lipid metabolism

Reactions
* OPC8-CoA => trans-2-Enoyl-OPC8-CoA. OPC8-CoA + FAD <=> trans-2-Enoyl-OPC8-CoA + FADH2 (R07888, EC 1.3.3.6). Catalysed by acyl-CoA oxidase: SHJGH_1419.
* 3-Oxo-OPC8-CoA => OPC6-CoA. OPC6-CoA + Acetyl-CoA <=> CoA + 3-Oxo-OPC8-CoA (R07891, EC 2.3.1.16). Catalysed by acetyl-CoA acyltransferase: SHJGH_2512, SHJGH_3263, SHJGH_3594, SHJGH_6852.
* OPC6-CoA => trans-2-Enoyl-OPC6-CoA. OPC6-CoA + FAD <=> trans-2-Enoyl-OPC6-CoA + FADH2 (R07892, EC 1.3.3.6). Catalysed by acyl-CoA oxidase: SHJGH_1419.
* 3-Oxo-OPC6-CoA => OPC4-CoA. OPC4-CoA + Acetyl-CoA <=> CoA + 3-Oxo-OPC6-CoA (R07895, EC 2.3.1.16). Catalysed by acetyl-CoA acyltransferase: SHJGH_2512, SHJGH_3263, SHJGH_3594, SHJGH_6852.
* OPC4-CoA => trans-2-Enoyl-OPC4-CoA. OPC4-CoA + FAD <=> trans-2-Enoyl-OPC4-CoA + FADH2 (R07896, EC 1.3.3.6). Catalysed by acyl-CoA oxidase: SHJGH_1419.
* 3-Oxo-OPC4-CoA => (+)-7-Isojasmonic acid CoA. (+)-7-Isojasmonic acid CoA + Acetyl-CoA <=> CoA + 3-Oxo-OPC4-CoA (R07899, EC 2.3.1.16). Catalysed by acetyl-CoA acyltransferase: SHJGH_2512, SHJGH_3263, SHJGH_3594, SHJGH_6852.
